# Cell wall organisation > cutin and suberin > export > cuticular lipid exporter (PEC1)

Organism: Lonicera japonica
Source: MapMan bin assignment (PLAZA 5.0)

Genes assigned to this bin (1):
- Lj7A713T52

Identifier: 21.9.4.3
Parent bin: Cell wall organisation > cutin and suberin > export
